Inositol phosphate metabolism in Lachnospiraceae nov ERR2221151
Subsystem of AGORA2 Lachnospiraceae nov ERR2221151, a genome-scale metabolic model of Lachnospiraceae nov ERR2221151, version 2.01. It holds 3 reactions and 5 genes.
Reactions are grouped by the subsystem they have in other AGORA2 strains.

1. 5-deoxy-glucuronate isomerase (EC 5.3.1.-) (5DGCLURI), EC 5.3.1.30
   5-Deoxy glucuronic acid ⇌ 2-deoxy-5-keto-D-gluconic acid  (cytoplasm)
   Genes: ERR2221151.contigs.RAST.CDS.2751
   MetaNetX MNXR18179

2. 2-Deoxy-5-Keto-D-gluconate kinase (D5KGK), EC 2.7.1.92
   ATP + 2-deoxy-5-keto-D-gluconic acid → ADP + 6-phosphonato-5-dehydro-2-deoxy-D-gluconate(3-) + H+  (cytoplasm)
   Genes: ERR2221151.contigs.RAST.CDS.2751 and (ERR2221151.contigs.RAST.CDS.5669 or ERR2221151.contigs.RAST.CDS.5106)
   MetaNetX MNXR8291

3. inositol 2 dehydrogenase (INS2D), EC 1.1.1.18
   myo-inositol + NAD+ → 2-Inosose + H+ + NADH  (cytoplasm)
   Genes: ERR2221151.contigs.RAST.CDS.1567 or ERR2221151.contigs.RAST.CDS.3377
   MetaNetX MNXR3109

Genes: ERR2221151.contigs.RAST.CDS.2751, ERR2221151.contigs.RAST.CDS.5669, ERR2221151.contigs.RAST.CDS.5106, ERR2221151.contigs.RAST.CDS.1567, ERR2221151.contigs.RAST.CDS.3377